Fatty acid elongation in Metallosphaera cuprina Ar-4
Subsystem of KBase model GCF_000204925.1, a genome-scale metabolic model of Metallosphaera cuprina Ar-4. It holds 17 reactions and 5 genes.
The model file names no subsystems; reactions are grouped by the subsystem or pathway that their identifiers have in BiGG, VMH, KEGG or MetaCyc, so a group may be only a fragment of its pathway.

1. (S)-3-Hydroxyhexadecanoyl-CoA:NAD+ oxidoreductase, EC 1.1.1.211, 1.1.1.35
   NAD + (S)-3-Hydroxyhexadecanoyl-CoA ⇌ NADH + H+ + 3-Oxopalmitoyl-CoA  (cytosol)
   Genes: MCUP_RS04105 and MCUP_RS07915
   KEGG R04737

2. myristoyl-CoA:acetylCoA C-myristoyltransferase, EC 2.3.1.155, 2.3.1.16
   Acetyl-CoA + Myristoyl-CoA ⇌ CoA + 3-Oxopalmitoyl-CoA  (cytosol)
   Genes: MCUP_RS06745
   KEGG R03991

3. Hexanoyl-CoA:acetyl-CoA C-acyltransferase, EC 2.3.1.16
   Acetyl-CoA + Hexanoyl-CoA ⇌ CoA + 3-Oxooctanoyl-CoA  (cytosol)
   Genes: MCUP_RS06745
   KEGG R04747

4. (S)-Hydroxyoctanoyl-CoA:NAD+ oxidoreductase, EC 1.1.1.211, 1.1.1.35
   NAD + (S)-Hydroxyoctanoyl-CoA ⇌ NADH + H+ + 3-Oxooctanoyl-CoA  (cytosol)
   Genes: MCUP_RS04105 and MCUP_RS07915
   KEGG R04745

5. (S)-Hydroxydecanoyl-CoA hydro-lyase, EC 4.2.1.17, 4.2.1.74
   (S)-Hydroxydecanoyl-CoA ⇌ H2O + (2E)-Decenoyl-CoA  (cytosol)
   Genes: MCUP_RS07980 and MCUP_RS07975
   KEGG R04744

6. (S)-3-Hydroxydodecanoyl-CoA hydro-lyase, EC 4.2.1.17, 4.2.1.74
   (S)-3-Hydroxydodecanoyl-CoA ⇌ H2O + (2E)-Dodecenoyl-CoA  (cytosol)
   Genes: MCUP_RS07980 and MCUP_RS07975
   KEGG R04170

7. (S)-3-Hydroxytetradecanoyl-CoA:NAD+ oxidoreductase, EC 1.1.1.211, 1.1.1.35
   NAD + (S)-3-Hydroxytetradecanoyl-CoA ⇌ NADH + H+ + 3-Oxotetradecanoyl-CoA  (cytosol)
   Genes: MCUP_RS04105 and MCUP_RS07915
   KEGG R04739

8. Lauroyl-CoA:acetyl-CoA C-acyltransferase, EC 2.3.1.16
   Acetyl-CoA + Lauroyl-CoA ⇌ CoA + 3-Oxotetradecanoyl-CoA  (cytosol)
   Genes: MCUP_RS06745
   KEGG R03858

9. (S)-3-Hydroxyhexadecanoyl-CoA hydro-lyase, EC 4.2.1.17, 4.2.1.74
   (S)-3-Hydroxyhexadecanoyl-CoA ⇌ H2O + (2E)-Hexadecenoyl-CoA  (cytosol)
   Genes: MCUP_RS07980 and MCUP_RS07975
   KEGG R04738

10. (S)-Hydroxydecanoyl-CoA:NAD+ oxidoreductase, EC 1.1.1.211, 1.1.1.35
   NAD + (S)-Hydroxydecanoyl-CoA ⇌ NADH + H+ + 3-Oxodecanoyl-CoA  (cytosol)
   Genes: MCUP_RS04105 and MCUP_RS07915
   KEGG R04743

11. Octanoyl-CoA:acetyl-CoA C-acyltransferase, EC 2.3.1.16
   Acetyl-CoA + Octanoyl-CoA ⇌ CoA + 3-Oxodecanoyl-CoA  (cytosol)
   Genes: MCUP_RS06745
   KEGG R03778

12. (S)-Hydroxyoctanoyl-CoA hydro-lyase, EC 4.2.1.17, 4.2.1.74
   (S)-Hydroxyoctanoyl-CoA ⇌ H2O + (2E)-Octenoyl-CoA  (cytosol)
   Genes: MCUP_RS07980 and MCUP_RS07975
   KEGG R04746

13. Decanoyl-CoA:acetyl-CoA C-acyltransferase, EC 2.3.1.16
   Acetyl-CoA + Decanoyl-CoA ⇌ CoA + 3-Oxododecanoyl-CoA  (cytosol)
   Genes: MCUP_RS06745
   KEGG R04742

14. (S)-3-Hydroxydodecanoyl-CoA:NAD+ oxidoreductase, EC 1.1.1.211, 1.1.1.35
   NAD + (S)-3-Hydroxydodecanoyl-CoA ⇌ NADH + H+ + 3-Oxododecanoyl-CoA  (cytosol)
   Genes: MCUP_RS04105 and MCUP_RS07915
   KEGG R04741

15. (S)-Hydroxyhexanoyl-CoA:NAD+ oxidoreductase, EC 1.1.1.211, 1.1.1.35
   NAD + (S)-Hydroxyhexanoyl-CoA ⇌ NADH + H+ + 3-Oxohexanoyl-CoA  (cytosol)
   Genes: MCUP_RS04105 and MCUP_RS07915
   KEGG R04748

16. butanoyl-CoA:acetyl-CoA C-butanoyltransferase, EC 2.3.1.16, 2.3.1.9
   Acetyl-CoA + Butyryl-CoA ⇌ CoA + 3-Oxohexanoyl-CoA  (cytosol)
   Genes: MCUP_RS06745 or MCUP_RS06745
   KEGG R01177

17. (S)-3-Hydroxytetradecanoyl-CoA hydro-lyase, EC 4.2.1.17, 4.2.1.74
   (S)-3-Hydroxytetradecanoyl-CoA ⇌ H2O + (2E)-Tetradecenoyl-CoA  (cytosol)
   Genes: MCUP_RS07980 and MCUP_RS07975
   KEGG R04740

Genes: MCUP_RS04105, MCUP_RS07915, MCUP_RS06745, MCUP_RS07980, MCUP_RS07975